Pathway: Integrated stress response (ISR) signaling pathway - Agrococcus phoenicis
KEGG pathway aphn04156
Organism: Agrococcus phoenicis (Prokaryotes > Bacteria > Actinomycetota > Agrococcus)
Genes are placed on KEGG's reference pathway by orthology. The organism may not use every step.
Only part of this genome's gene assignments is listed here.
Class: Cellular Processes > Cell growth and death

Genes:
* groL (AA0Z99_08740): chaperonin GroEL [K04077; EC 5.6.1.7]
